(7Z,10Z,13Z)-hexadecatrienoate biosynthesis

Organism: Panicum virgatum
Source: SwitchgrassCyc enzyme list, placed on PMN pathways by enzyme name (computationally predicted pathway/genome database)

Identifier: PWY-7590
Pathway class: Polyunsaturated Fatty Acid Biosynthesis
Evidence in the reference record: computational

Summary (from the reference record of this pathway):
Plants that accumulate (7Z,10Z,13Z)-hexadeca-7,10,13-trienoate are termed 16:3 plants and include Brassica napus (rape), Spinacia oleracea (spinach), and Arabidopsis thaliana. In these plants, (7Z,10Z,13Z)-hexadeca-7,10,13-trienoate is the second-most-abundant fatty acid after α-linolenate, and can comprise up to 30% of the total fatty acid [PMID 3741384]. This polyunsaturated fatty acid is confined to the sn-2 position of monogalactosyldiacylglycerol (MGDG) and is a functional component of thylakoid membranes. (7Z,10Z,13Z)-Hexadecatrienoate is produced from palmitate which is incorporated into the lipid in a three-step desaturation pathway. The three desaturation reactions are catalyzed sequentially by ADS3, FAD6 [PMID 15377388], and FAD7 [PMID 8226956] or FAD8 [PMID 12232435].

Reactions in order:
1. a [glycerolipid]-palmitate + dioxygen + 2 reduced ferredoxin [iron-sulfur] cluster + 2 H+ => a [glycerolipid]-(7Z)-hexadecenoate + 2 H2O + 2 oxidized ferredoxin [iron-sulfur] cluster (EC 1.14.19.42; RXN-16048)
   no enzyme is linked to this step in the database
2. a [glycerolipid]-(7Z)-hexadecenoate + 2 reduced ferredoxin [iron-sulfur] cluster + dioxygen + 2 H+ => a [glycerolipid]-(7Z,10Z)-hexadecadienoate + 2 oxidized ferredoxin [iron-sulfur] cluster + 2 H2O (EC 1.14.19.23; RXN-16047)
   no enzyme is linked to this step in the database
3. a [glycerolipid]-(7Z,10Z)-hexadecadienoate + dioxygen + 2 reduced ferredoxin [iron-sulfur] cluster + 2 H+ => a [glycerolipid]-(7Z,10Z,13Z)-hexadecatrienoate + 2 H2O + 2 oxidized ferredoxin [iron-sulfur] cluster (EC 1.14.19.35; RXN-16049)
   enzyme: (7Z,10Z)-hexadecadienoyl-lipid 13-desaturase, encoded by Pavir.9NG685800, Pavir.9KG478300

Genes (2): Pavir.9NG685800, Pavir.9KG478300
